Organism: Mycolicibacterium chlorophenolicum. Proteins placed by automatic annotation (unreviewed entries).

Sub-pathway: L-tryptophan from chorismate
Step 1 of 5: anthranilate synthase (EC 4.1.3.27). Genes: trpE (MCHLDSM_01853, A0A0J6W8J0)
  chorismate + L-glutamine = anthranilate + pyruvate + L-glutamate + H(+) [RHEA:21732]
Step 2 of 5: anthranilate phosphoribosyltransferase (EC 2.4.2.18). Genes: trpD (MCHLDSM_03246, A0A0J6VY48)
  N-(5-phospho-beta-D-ribosyl)anthranilate + diphosphate = 5-phospho-alpha-D-ribose 1-diphosphate + anthranilate [RHEA:11768]
Step 3 of 5: phosphoribosylanthranilate isomerase (EC 5.3.1.24); 1-(5-phosphoribosyl)-5-[(5-phosphoribosylamino)methylideneamino]imidazole-4-carboxamide isomerase (EC 5.3.1.16). Genes: priA_1 (MCHLDSM_01858, A0A0J6W8J5)
  N-(5-phospho-beta-D-ribosyl)anthranilate = 1-(2-carboxyphenylamino)-1-deoxy-D-ribulose 5-phosphate [RHEA:21540]
  1-(5-phospho-beta-D-ribosyl)-5-[(5-phospho-beta-D-ribosylamino)methylideneamino]imidazole-4-carboxamide = 5-[(5-phospho-1-deoxy-D-ribulos-1-ylimino)methylamino]-1-(5-phospho-beta-D-ribosyl)imidazole-4-carboxamide [RHEA:15469]
Step 4 of 5: indole-3-glycerol-phosphate synthase (EC 4.1.1.48). Genes: trpC (MCHLDSM_01851, A0A0J6W3Q2)
  1-(2-carboxyphenylamino)-1-deoxy-D-ribulose 5-phosphate + H(+) = (1S,2R)-1-C-(indol-3-yl)glycerol 3-phosphate + CO2 + H2O [RHEA:23476]
Step 5 of 5: tryptophan synthase (EC 4.2.1.20). Genes: trpB (MCHLDSM_01850, A0A0J6W620), trpA (MCHLDSM_01849, A0A0J6W7V4)
  (1S,2R)-1-C-(indol-3-yl)glycerol 3-phosphate + L-serine = D-glyceraldehyde 3-phosphate + L-tryptophan + H2O [RHEA:10532]

Pathway: L-tryptophan biosynthesis (amino-acid biosynthesis) in Mycolicibacterium chlorophenolicum.
